Enzyme: Ppp6c
Organism: Mus musculus (translated from human by orthology)
Modification: phosphorylation
Protein name: Serine/threonine-protein phosphatase 6 catalytic subunit

Substrates and sites (the sources may list a subunit or partner of the modifying enzyme):
- Map3k7: Thr187 [SIGNOR; PMID 17079228]; Thr187 [SIGNOR; PMID 17079228]